L-threonine biosynthesis in Mycena chlorophos

Class: Amino-acid biosynthesis. Proteins placed by automatic annotation (unreviewed entries).

Sub-pathway: L-threonine from L-aspartate
Step 3 of 5: homoserine dehydrogenase (EC 1.1.1.3). Genes: HMN09_00235100 (A0A8H6WJA2)
  L-homoserine + NADP(+) = L-aspartate 4-semialdehyde + NADPH + H(+) [RHEA:15761]
Step 4 of 5: homoserine kinase (EC 2.7.1.39). Genes: HMN09_00593800 (A0A8H6T2K3)
  L-homoserine + ATP = O-phospho-L-homoserine + ADP + H(+) [RHEA:13985]

Not placed at a step:
Other members. Genes: HMN09_00279000 (A0A8H6TIJ9)
